Chromatin organisation > post-translational histone modification > histone lysine methylation > JmjC group histone demethylase activities > histone demethylase (PKDM12)
Selaginella moellendorffii, MapMan bin assignment (PLAZA 5.0)

Identifier: 12.3.3.8.8
Parent bin: Chromatin organisation > post-translational histone modification > histone lysine methylation > JmjC group histone demethylase activities

Genes assigned to this bin (1):
- SMO364G0845
